Organism: Sulfitobacter undariae. Proteins placed by automatic annotation (unreviewed entries).

Sub-pathway: 7,8-dihydroneopterin triphosphate from GTP
Step 1 of 1: GTP cyclohydrolase I (EC 3.5.4.16). Genes: folE2 (GGR95_000634, A0A7W6E6N3)
  GTP + H2O = 7,8-dihydroneopterin 3'-triphosphate + formate + H(+) [RHEA:17473]

Pathway: 7,8-dihydroneopterin triphosphate biosynthesis (cofactor biosynthesis) in Sulfitobacter undariae.
